# RNA biosynthesis > RNA polymerase II-dependent transcription > RNA polymerase-II phosphorylation/dephosphorylation

Organism: Sequoiadendron giganteum
Source: MapMan bin assignment (PLAZA 5.0)

RNA biosynthesis > RNA polymerase II-dependent transcription > RNA polymerase-II phosphorylation/dephosphorylation > CTDK-I protein kinase complex (3):
SEGI_20217, SEGI_20509, SEGI_36439

RNA biosynthesis > RNA polymerase II-dependent transcription > RNA polymerase-II phosphorylation/dephosphorylation > group-I phosphatase (3):
SEGI_06844, SEGI_14159, SEGI_18717

RNA biosynthesis > RNA polymerase II-dependent transcription > RNA polymerase-II phosphorylation/dephosphorylation > group-II phosphatase (1):
SEGI_16923

RNA biosynthesis > RNA polymerase II-dependent transcription > RNA polymerase-II phosphorylation/dephosphorylation > group-III phosphatase (2):
SEGI_09746, SEGI_01844

Identifier: 15.3.2
Parent bin: RNA biosynthesis > RNA polymerase II-dependent transcription
Child terms with annotated genes: RNA biosynthesis > RNA polymerase II-dependent transcription > RNA polymerase-II phosphorylation/dephosphorylation > CTDK-I protein kinase complex (3); RNA biosynthesis > RNA polymerase II-dependent transcription > RNA polymerase-II phosphorylation/dephosphorylation > group-I phosphatase (3); RNA biosynthesis > RNA polymerase II-dependent transcription > RNA polymerase-II phosphorylation/dephosphorylation > group-II phosphatase (1); RNA biosynthesis > RNA polymerase II-dependent transcription > RNA polymerase-II phosphorylation/dephosphorylation > group-III phosphatase (2)
